Organism: Streptomonospora nanhaiensis. Proteins placed by automatic annotation (unreviewed entries).

Sub-pathway: pyridoxine 5'-phosphate from D-erythrose 4-phosphate
Step 3 of 5: phosphoserine transaminase (EC 2.6.1.52). Genes: serC (HNR12_003026, A0A853BMD7)
  4-(phosphooxy)-L-threonine + 2-oxoglutarate = (R)-3-hydroxy-2-oxo-4-phosphooxybutanoate + L-glutamate [RHEA:16573]
  O-phospho-L-serine + 2-oxoglutarate = 3-phosphooxypyruvate + L-glutamate [RHEA:14329]

Pathway: pyridoxine 5'-phosphate biosynthesis (cofactor biosynthesis) in Streptomonospora nanhaiensis.
